Glutathione biosynthesis in Marinobacter guineae

Class: Sulfur metabolism. Proteins placed by automatic annotation (unreviewed entries).

Sub-pathway: glutathione from L-cysteine and L-glutamate
Step 1 of 2: glutamate--cysteine ligase (EC 6.3.2.2). Genes: gshA (CLH62_08715, A0A2G1VFW6)
  L-cysteine + L-glutamate + ATP = gamma-L-glutamyl-L-cysteine + ADP + phosphate + H(+) [RHEA:13285]
Step 2 of 2: glutathione synthase (EC 6.3.2.3). Genes: gshB (CLH62_12320, A0A2G1VF36)
  gamma-L-glutamyl-L-cysteine + glycine + ATP = glutathione + ADP + phosphate + H(+) [RHEA:13557]
